One subsystem of EMBL GEMs Aquimarina latercula DSM 2041, a genome-scale metabolic model of Aquimarina latercula DSM 2041: 4 reactions and 3 genes.
The model file names no subsystems; reactions are grouped by the subsystem or pathway that their identifiers have in BiGG, VMH, KEGG or MetaCyc, so a group may be only a fragment of its pathway.

1. Deoxycytidine kinase, EC 2.7.1.145, 2.7.1.213, 2.7.1.74
   ATP + Deoxycytidine → ADP + DCMP + H+  (cytosol)
   Genes: WP_027393042.1

2. Deoxyinosine kinase
   ATP + Deoxyinosine → ADP + DIMP  (cytosol)
   Genes: WP_027393503.1

3. Phosphoribosylaminoimidazole synthetase, EC 6.3.3.1
   ATP + 2-(Formamido)-N1-(5-phospho-D-ribosyl)acetamidine → ADP + 5-amino-1-(5-phospho-D-ribosyl)imidazole + H+ + Phosphate  (cytosol)
   Genes: WP_027392424.1

4. Uricase, EC 1.7.3.3
   2 H2O + O2 + Urate → Allantoin + CO2 + Hydrogen peroxide  (cytosol)

Subsystem: Nucleotides and nucleic acids